MapMan bin: RNA processing > pre-mRNA splicing > U2-type-intron-specific major spliceosome > U5 small nuclear ribonucleoprotein particle (snRNP)
Species: Arabidopsis thaliana
Database: MapMan bin assignment (PLAZA 5.0)
Identifier: 16.2.1.4
Parent bin: RNA processing > pre-mRNA splicing > U2-type-intron-specific major spliceosome
Child terms with annotated genes: RNA processing > pre-mRNA splicing > U2-type-intron-specific major spliceosome > U5 small nuclear ribonucleoprotein particle (snRNP) > protein factor (U5-15kDa/YLS8) (1); RNA processing > pre-mRNA splicing > U2-type-intron-specific major spliceosome > U5 small nuclear ribonucleoprotein particle (snRNP) > protein factor (SNU114/U5-116kDa) (2); RNA processing > pre-mRNA splicing > U2-type-intron-specific major spliceosome > U5 small nuclear ribonucleoprotein particle (snRNP) > protein factor (snRNP40/U5-40kDa) (1); RNA processing > pre-mRNA splicing > U2-type-intron-specific major spliceosome > U5 small nuclear ribonucleoprotein particle (snRNP) > protein factor (PRPF8/SUS2) (2); RNA processing > pre-mRNA splicing > U2-type-intron-specific major spliceosome > U5 small nuclear ribonucleoprotein particle (snRNP) > protein factor (PRPF6/PRP1/STA1) (1)

RNA processing > pre-mRNA splicing > U2-type-intron-specific major spliceosome > U5 small nuclear ribonucleoprotein particle (snRNP) > protein factor (U5-15kDa/YLS8) (1):
YLS8

RNA processing > pre-mRNA splicing > U2-type-intron-specific major spliceosome > U5 small nuclear ribonucleoprotein particle (snRNP) > protein factor (SNU114/U5-116kDa) (2):
MEE5 AT5G25230

RNA processing > pre-mRNA splicing > U2-type-intron-specific major spliceosome > U5 small nuclear ribonucleoprotein particle (snRNP) > protein factor (snRNP40/U5-40kDa) (1):
AT2G43770

RNA processing > pre-mRNA splicing > U2-type-intron-specific major spliceosome > U5 small nuclear ribonucleoprotein particle (snRNP) > protein factor (PRPF8/SUS2) (2):
AT4G38780 SUS2

RNA processing > pre-mRNA splicing > U2-type-intron-specific major spliceosome > U5 small nuclear ribonucleoprotein particle (snRNP) > protein factor (PRPF6/PRP1/STA1) (1):
- EMB2770 (pre-mRNA splicing factor-like protein)
